N(7)-methylguanine-tRNA biosynthesis in Lentinus tigrinus ALCF2SS1-6

Class: tRNA modification. Proteins placed by automatic annotation (unreviewed entries).

Member: tRNA (guanine(46)-N(7))-methyltransferase (EC 2.1.1.33). Genes: TRM8 (L227DRAFT_610559, A0A5C2SB47)
  guanosine(46) in tRNA + S-adenosyl-L-methionine = N(7)-methylguanosine(46) in tRNA + S-adenosyl-L-homocysteine [RHEA:42708]
Other members. Genes: L227DRAFT_504235 (A0A5C2S5B3)
